MapMan bin: Protein homeostasis > protein quality control > smallHsp holdase chaperone activities > class-C-I protein
Species: Beta vulgaris
Database: MapMan bin assignment (PLAZA 5.0)
Identifier: 19.1.8.1
Parent bin: Protein homeostasis > protein quality control > smallHsp holdase chaperone activities

Genes assigned to this bin (7):
EL10Ac2g04797, EL10Ac2g04756, EL10Ac2g04658, EL10Ac6g14915, EL10Ac7g16002, EL10Ac2g04659, EL10Ac2g04663
